Methane metabolism in Schistosoma mansoni
Subsystem of Path2Models BMID000000140991, a genome-scale metabolic model of Schistosoma mansoni. It holds 12 reactions and 31 genes.
The model assigns no subsystems; reactions are grouped by the KEGG pathway of their KEGG reaction, so a group may be only a fragment of its pathway. Arrows are two-way because the pipeline did not curate directions.

reaction | equation | compartment | EC | gene rule | PMID
D-fructose-1,6-bisphosphate D-glyceraldehyde-3-phosphate-lyase (glycerone-phosphate-forming) | D-fructofuranose 1,6-bisphosphate(4-) ⇌ D-glyceraldehyde 3-phosphate + glycerone phosphate | intracellular | 4.1.2.13 | Smp_042160_1 or Smp_042160_2 or MetaCyc_SMP_042160_2_MONOMER or MetaCyc_SMP_042160_1_MONOMER | -
2-Phospho-D-glycerate 2,3-phosphomutase | 3-phospho-D-glycerate ⇌ 2-phospho-D-glycerate | intracellular | 5.4.2.1, 5.4.2.4 | Smp_096760 | -
2-phospho-D-glycerate hydro-lyase (phosphoenolpyruvate-forming) | H2O + phosphoenolpyruvate ⇌ 2-phospho-D-glycerate | intracellular | 4.2.1.11 | Smp_024110 or MetaCyc_SMP_024110_MONOMER | -
ATP:D-fructose-6-phosphate 1-phosphotransferase | H(+) + D-fructofuranose 1,6-bisphosphate(4-) + ADP ⇌ ATP + beta-D-fructofuranose 6-phosphate(2-) | intracellular | 2.7.1.11 | Smp_043670_1 or Smp_043670_2 or Smp_097370 or MetaCyc_SMP_043670_1_MONOMER | -
D-Fructose-1,6-bisphosphate 1-phosphohydrolase | H2O + D-fructofuranose 1,6-bisphosphate(4-) ⇌ beta-D-fructofuranose 6-phosphate(2-) + phosphate | intracellular | 3.1.3.11 | Smp_097370 or Smp_043670_1 or Smp_043670_2 or MetaCyc_SMP_097370_MONOMER | -
Acetate:CoA ligase (AMP-forming) | diphosphate(3-) + AMP + acetyl-CoA(4-) ⇌ CoA + acetate + ATP | intracellular | 6.2.1.1 | Smp_168520 or MetaCyc_SMP_168520_MONOMER | -
(S)-malate:NAD+ oxidoreductase | H(+) + NADH(2-) + oxaloacetate ⇌ NAD(+) + (S)-malate | intracellular | 1.1.1.299, 1.1.1.37, 1.1.1.38 | Smp_035270_1 or Smp_035270_2 or Smp_047370 or MetaCyc_SMP_038950_MONOMER | -
O-phospho-L-serine phosphohydrolase | H2O + O-phospho-L-serine ⇌ L-serine + phosphate | intracellular | 3.1.3.2, 3.1.3.26, 3.1.3.3, 3.1.3.8 | Smp_063340 | -
5,10-Methylenetetrahydrofolate:glycine hydroxymethyltransferase | (6R)-5,10-methylenetetrahydrofolate + H2O + glycine ⇌ L-serine + (6S)-5,6,7,8-tetrahydrofolate | intracellular | 2.1.2.1 | Smp_179710 or Smp_128980 or MetaCyc_SMP_144570_MONOMER or MetaCyc_SMP_179710_MONOMER | -
phosphate:oxaloacetate carboxy-lyase (adding phosphate;phosphoenolpyruvate-forming) | H(+) + oxaloacetate + phosphate ⇌ CO(2) + H2O + phosphoenolpyruvate | intracellular | 4.1.1.31 | Smp_005880 | -
pyruvate:ferredoxin 2-oxidoreductase (CoA-acetylating) | H(+) + CO(2) + reduced ferredoxin + acetyl-CoA(4-) ⇌ CoA + oxidized ferredoxin + pyruvate | intracellular | 1.2.7.-, 1.2.7.1 | Smp_002510 or Smp_046740 or Smp_066410 or Smp_079920 or Smp_194460 | -
ATP:pyruvate,water phosphotransferase | H2O + pyruvate + ATP ⇌ 2 H(+) + AMP + phosphoenolpyruvate + phosphate | intracellular | 2.7.9.2 | Smp_065610_1 or Smp_065610_2 | -